A KEGG organism pathway
Organism: Dickeya solani IPO 2222 (Prokaryotes > Bacteria > Enterobacteria > Dickeya)
Derived from the reference map by orthology, which does not show that the pathway is active here.

Interactions and regulation (reference wiring, genes placed by orthology)
- A4U42_01410 [cheA] activates A4U42_01385 [cheY], A4U42_01390 [cheB] and A4U42_17115 [cheV] by phosphorylation.
- A4U42_01390 [cheB] activates and inhibits A4U42_01100 [mcp] group (A4U42_01100 [mcp], A4U42_01635 [mcp], A4U42_02680 [mcp], A4U42_04815 [mcp], A4U42_05100 [mcp], A4U42_06240 [mcp], A4U42_08085 [mcp], A4U42_08090 [mcp], A4U42_08095 [mcp], A4U42_08435 [mcp], A4U42_11450 [mcp], A4U42_14300 [mcp], A4U42_14725 [mcp], A4U42_15225 [mcp], A4U42_18280 [mcp], A4U42_18285 [mcp], A4U42_18290 [mcp], A4U42_18295 [mcp], A4U42_18300 [mcp], A4U42_20250 [mcp], A4U42_00085 [tsr], A4U42_01400 [tsr], A4U42_04685 [tsr], A4U42_04845 [tsr], A4U42_06330 [tsr], A4U42_11110 [tsr], A4U42_19345 [tsr], A4U42_00230 [tar], A4U42_04770 [tar], A4U42_09440 [tar], A4U42_18690 [tar], A4U42_19845 [tar], A4U42_20715 [tar], A4U42_20720 [tar], A4U42_20980 [tar], A4U42_01440 [trg], A4U42_05920 [trg], A4U42_11620 [trg]) and A4U42_00090 [aer]/A4U42_00215 [aer]/A4U42_04615 [aer] by demethylation.
- A4U42_00090 [aer]/A4U42_00215 [aer]/A4U42_04615 [aer] activates the complex of A4U42_01405 [cheW] + A4U42_01410 [cheA].
- A4U42_01100 [mcp] group activates the complex of A4U42_01405 [cheW] + A4U42_01410 [cheA].
- A4U42_01385 [cheY] acts indirectly on the complex of fliN + fliM + fliG.
- The complex of fliN + fliM + fliG acts indirectly on the complex of A4U42_01420 [motA] + motB.
- A4U42_01395 [cheR] activates and inhibits A4U42_01100 [mcp] group and A4U42_00090 [aer]/A4U42_00215 [aer]/A4U42_04615 [aer] by methylation.
- A4U42_01380 [cheZ] inhibits A4U42_01385 [cheY] by dephosphorylation.
- fliN inhibits A4U42_01385 [cheY] by dephosphorylation.
- D-Ribose activates A4U42_08750 [rbsB].
- A4U42_08750 [rbsB] activates A4U42_01440 [trg]/A4U42_05920 [trg]/A4U42_11620 [trg].
- A4U42_01440 [trg]/A4U42_05920 [trg]/A4U42_11620 [trg] activates the complex of A4U42_01405 [cheW] + A4U42_01410 [cheA].
- D-Galactose activates A4U42_14905 [mglB].
- A4U42_14905 [mglB] activates A4U42_01440 [trg]/A4U42_05920 [trg]/A4U42_11620 [trg].
- Dipeptide activates A4U42_08330 [dppA]/A4U42_17780 [dppA].
- Serine activates A4U42_00085 [tsr] group (A4U42_00085 [tsr], A4U42_01400 [tsr], A4U42_04685 [tsr], A4U42_04845 [tsr], A4U42_06330 [tsr], A4U42_11110 [tsr], A4U42_19345 [tsr]).
- A4U42_00085 [tsr] group activates the complex of A4U42_01405 [cheW] + A4U42_01410 [cheA].
- L-Aspartate activates A4U42_00230 [tar] group (A4U42_00230 [tar], A4U42_04770 [tar], A4U42_09440 [tar], A4U42_18690 [tar], A4U42_19845 [tar], A4U42_20715 [tar], A4U42_20720 [tar], A4U42_20980 [tar]).
- A4U42_00230 [tar] group activates the complex of A4U42_01405 [cheW] + A4U42_01410 [cheA].

Genes
- A4U42_01100: chemotaxis protein [K03406]
- A4U42_01635: chemotaxis protein [K03406]
- A4U42_02680: chemotaxis protein [K03406]
- A4U42_04815: chemotaxis protein [K03406]
- A4U42_05100: chemotaxis protein [K03406]
- A4U42_06240: chemotaxis protein [K03406]
- A4U42_08085: chemotaxis protein [K03406]
- A4U42_08090: chemotaxis protein [K03406]
- A4U42_08095: chemotaxis protein [K03406]
- A4U42_08435: chemotaxis protein [K03406]
- A4U42_11450: chemotaxis protein [K03406]
- A4U42_14300: chemotaxis protein [K03406]
- A4U42_14725: chemotaxis protein [K03406]
- A4U42_15225: chemotaxis protein [K03406]
- A4U42_18280: chemotaxis protein [K03406]
- A4U42_18285: chemotaxis protein [K03406]
- A4U42_18290: chemotaxis protein [K03406]
- A4U42_18295: chemotaxis protein [K03406]
- A4U42_18300: chemotaxis protein [K03406]
- A4U42_20250: cellobiose phosphorylase [K03406]
- A4U42_00085: methyl-accepting chemotaxis protein II [K05874]
- A4U42_01400: methyl-accepting chemotaxis protein II [K05874]
- A4U42_04685: chemotaxis protein [K05874]
- A4U42_04845: chemotaxis protein [K05874]
- A4U42_06330: chemotaxis protein [K05874]
- A4U42_11110: chemotaxis protein [K05874]
- A4U42_19345: chemotaxis protein [K05874]
- A4U42_00230: chemotaxis protein [K05875]
- A4U42_04770: hypothetical protein [K05875]
- A4U42_09440: chemotaxis protein [K05875]
- A4U42_18690: hypothetical protein [K05875]
- A4U42_19845: hypothetical protein [K05875]
- A4U42_20715: chemotaxis protein [K05875]
- A4U42_20720: chemotaxis protein [K05875]
- A4U42_20980: chemotaxis protein [K05875]
- A4U42_01440: chemotaxis protein [K05876]
- A4U42_05920: chemotaxis protein [K05876]
- A4U42_11620: chemotaxis protein [K05876]
- A4U42_00090: aerotaxis receptor Aer [K03776]
- A4U42_00215: chemotaxis protein [K03776]
- A4U42_04615: chemotaxis protein [K03776]
- A4U42_08750: D-ribose ABC transporter substrate-binding protein [K10439]
- A4U42_14905: galactose ABC transporter substrate-binding protein [K10540]
- A4U42_08330: peptide ABC transporter substrate-binding protein [K12368]
- A4U42_17780: peptide ABC transporter substrate-binding protein [K12368]
- A4U42_01410: chemotaxis protein CheA [K03407; EC 2.7.13.3]
- A4U42_01405: chemotaxis protein CheW [K03408]
- A4U42_01385: two-component system response regulator [K03413]
- A4U42_01380: protein phosphatase CheZ [K03414]
- A4U42_01390: chemotaxis response regulator protein-glutamate methylesterase [K03412; EC 3.1.1.61, 3.5.1.44]
- A4U42_17115: chemotaxis protein CheV [K03415]
- A4U42_01395: chemotaxis protein CheR [K00575; EC 2.1.1.80]
- fliG (A4U42_01235): flagellar motor switch protein FliG [K02410]
- fliM (A4U42_01265): flagellar motor switch protein FliM [K02416]
- fliN (A4U42_01270): flagellar motor switch protein FliN [K02417]
- A4U42_01420: flagellar motor stator protein MotA [K02556]
- motB (A4U42_01415): flagellar motor protein MotB [K02557]

The pathway described above: Bacterial chemotaxis - Dickeya solani IPO 2222
KEGG pathway dso02030
Class: Cellular Processes > Cell motility

Chemotaxis is the process by which cells sense chemical gradients in their environment and then move towards more favorable conditions. In chemotaxis, events at the receptors control autophosphorylation of the CheA histidine kinase, and the phosphohistidine is the substrate for the response regulator CheY, which catalyzes the transfer of the phosphoryl group to a conserved aspartate. The resulting CheY-P can interact with the switch mechanism in the motor. This interaction causes a change in behavior, such as in direction or speed of rotation of flagella.
